Mycobactin biosynthesis in Streptomyces phaeolivaceus

Class: Siderophore biosynthesis. Proteins placed by automatic annotation (unreviewed entries).

Other members. Genes: F9278_16760 (A0A5P8K4N7), F9278_22975 (A0A5P8K5J2), F9278_36660 (A0A5P8KCS0)
